A KEGG organism pathway
Organism: Halalkalibacterium halodurans (Prokaryotes > Bacteria > Bacilli > Halalkalibacterium)
Projected from a reference pathway through KEGG orthologs, so not all of it need apply to this organism.

Reaction sequence 1:
Step 1: Acetyl-CoA + Oxaloacetate <=> Citrate. Citrate + CoA <=> Acetyl-CoA + H2O + Oxaloacetate (R00351, EC 2.3.3.1, 2.3.3.5). Catalysed by citrate synthase: citZ (BH3160), mmgD (BH3924).
Step 2: Citrate <=> cis-Aconitate. Citrate <=> cis-Aconitate + H2O (R01325, EC 4.2.1.3). Catalysed by aconitate hydratase: citB (BH2299).
Step 3: cis-Aconitate <=> Isocitrate. Isocitrate <=> cis-Aconitate + H2O (R01900, EC 4.2.1.3). Catalysed by aconitate hydratase: citB.
Step 4: Isocitrate => Glyoxylate. Isocitrate <=> Succinate + Glyoxylate (R00479, EC 4.1.3.1). Catalysed by isocitrate/methylisocitrate lyase: BH2677.
Step 5: Acetyl-CoA + Glyoxylate <=> (S)-Malate. (S)-Malate + CoA <=> Acetyl-CoA + H2O + Glyoxylate (R00472, EC 2.3.3.9). Catalysed by malate synthase: BH2133.
Step 6: (S)-Malate <=> Oxaloacetate. (S)-Malate + NAD+ <=> Oxaloacetate + NADH + H+ (R00342, EC 1.1.1.37). Catalysed by malate dehydrogenase: citH (BH3158).

Reaction sequence 2:
Step 1: Propanoyl-CoA => (S)-Methylmalonyl-CoA. ATP + Propanoyl-CoA + HCO3- <=> ADP + Orthophosphate + (S)-Methylmalonyl-CoA (R01859, EC 6.4.1.3). Catalysed by propionyl-CoA carboxylase beta subunit: mmdA (BH2957).
Step 2: (S)-Methylmalonyl-CoA => (R)-Methylmalonyl-CoA. (R)-Methylmalonyl-CoA <=> (S)-Methylmalonyl-CoA (R02765, EC 5.1.99.1). Catalysed by methylmalonyl-CoA/ethylmalonyl-CoA epimerase: BH1468.
Step 3: (R)-Methylmalonyl-CoA <=> Succinyl-CoA (R00833, EC 5.4.99.2). Catalysed by methylmalonyl-CoA mutase: mutA (BH2955), mutB (BH2956).

Further reactions:
Acetyl-CoA => Acetoacetyl-CoA. 2 Acetyl-CoA <=> CoA + Acetoacetyl-CoA (R00238, EC 2.3.1.9). Catalysed by acetyl-CoA C-acetyltransferase: BH2029, mmgA (BH3801).
(2S)-Ethylmalonyl-CoA <=> (2R)-Ethylmalonyl-CoA (R09979, EC 5.1.99.1). Catalysed by methylmalonyl-CoA/ethylmalonyl-CoA epimerase: BH1468.
2-Phosphoglycolate => Glycolate. 2-Phosphoglycolate + H2O <=> Glycolate + Orthophosphate (R01334, EC 3.1.3.18). Catalysed by phosphoglycolate phosphatase: BH0430.
Glycolate + Oxygen <=> Glyoxylate + Hydrogen peroxide (R00475, EC 1.1.3.15). Catalysed by glycolate dehydrogenase FAD-linked subunit: BH2134, BH2730; glycolate dehydrogenase FAD-binding subunit: BH2136; glycolate dehydrogenase iron-sulfur subunit: BH2729, BH2135.
Hydrogen peroxide => Oxygen. 2 Hydrogen peroxide <=> Oxygen + 2 H2O (R00009, EC 1.11.1.6). Catalysed by catalase: katB (BH1980), katX (BH1306).
Glycine => L-Serine. 5,10-Methylenetetrahydrofolate + Glycine + H2O <=> Tetrahydrofolate + L-Serine (R00945, EC 2.1.2.1). Catalysed by glycine hydroxymethyltransferase: glyA (BH3765).
Hydroxypyruvate => D-Glycerate. D-Glycerate + NAD+ <=> Hydroxypyruvate + NADH + H+ (R01388, EC 1.1.1.26). Catalysed by glyoxylate reductase: BH3314.
Glycine => Ammonia. Glycine + Tetrahydrofolate + NAD+ <=> 5,10-Methylenetetrahydrofolate + Ammonia + CO2 + NADH + H+ (R01221, EC 1.4.1.27). Catalysed by glycine cleavage system P protein (glycine dehydrogenase) subunit 1: BH2815; glycine cleavage system P protein (glycine dehydrogenase) subunit 2: BH2814; dihydrolipoyl dehydrogenase: BH2764, BH0779, acoL (BH1825), pdhD (BH2652), BH0216; glycine cleavage system T protein (aminomethyltransferase): BH2816; glycine cleavage system H protein: BH3484.
Glycolate => Glyoxylate. Glycolate + Acceptor <=> Glyoxylate + Reduced acceptor (R00476, EC 1.1.99.14). Catalysed by glycolate dehydrogenase FAD-linked subunit: BH2134, BH2730; glycolate dehydrogenase FAD-binding subunit: BH2136; glycolate dehydrogenase iron-sulfur subunit: BH2729, BH2135.
Glycolate <=> Glyoxylate. Glycolate + NAD+ <=> Glyoxylate + NADH + H+ (R00717, EC 1.1.1.26). Catalysed by glyoxylate reductase: BH3314.
L-Glutamate => L-Glutamine. ATP + L-Glutamate + Ammonia <=> ADP + Orthophosphate + L-Glutamine (R00253, EC 6.3.1.2). Catalysed by glutamine synthetase: BH3867, glnA (BH2360).
D-Glycerate => 2-Phospho-D-glycerate. D-Glycerate + ATP <=> 2-Phospho-D-glycerate + ADP (R08572, EC 2.7.1.165). Catalysed by glycerate 2-kinase: BH0555.
Acetate => Acetyl-CoA. ATP + Acetate + CoA <=> AMP + Diphosphate + Acetyl-CoA (R00235, EC 6.2.1.1). Catalysed by acetyl-CoA synthetase: BH3201, BH1137, acsA (BH3234).
4-Hydroxy-2-oxoglutarate <=> Pyruvate + Glyoxylate (R00470, EC 4.1.3.42). Catalysed by 2-dehydro-3-deoxyphosphogluconate aldolase / (4S)-4-hydroxy-2-oxoglutarate aldolase: BH3723.
N-Formylderivatives => Formate. 10-Formyltetrahydrofolate + H2O <=> Formate + Tetrahydrofolate (R00944, EC 3.5.1.10). Catalysed by formyltetrahydrofolate deformylase: BH3265.
meso-Tartaric acid <=> 2-Hydroxy-3-oxosuccinate. meso-Tartaric acid + NAD+ <=> 2-Hydroxy-3-oxosuccinate + NADH + H+ (R02545, EC 1.1.1.93). Catalysed by tartrate dehydrogenase/decarboxylase / D-malate dehydrogenase: BH1070.
(R,R)-Tartaric acid <=> 2-Hydroxy-3-oxosuccinate. (R,R)-Tartaric acid + NAD+ <=> 2-Hydroxy-3-oxosuccinate + NADH + H+ (R06180, EC 1.1.1.93). Catalysed by tartrate dehydrogenase/decarboxylase / D-malate dehydrogenase: BH1070.

This pathway is Glyoxylate and dicarboxylate metabolism - Halalkalibacterium halodurans.
KEGG pathway bha00630
Class: Metabolism > Carbohydrate metabolism

Modules complete in this genome:
Glyoxylate cycle (M00012)
Glycine cleavage system (M00621)
